UMP biosynthesis via salvage pathway in Companilactobacillus versmoldensis DSM 14857 = KCTC 3814

Class: Pyrimidine metabolism. Proteins placed by automatic annotation (unreviewed entries).

Sub-pathway: UMP from uracil
Step 1 of 1: uracil phosphoribosyltransferase (EC 2.4.2.9). Genes: FC27_GL001485 (A0A0R1SE46)
  UMP + diphosphate = 5-phospho-alpha-D-ribose 1-diphosphate + uracil [RHEA:13017]
